Organism: Ancylomarina euxina. Proteins placed by automatic annotation (unreviewed entries).

Sub-pathway: 1-deoxy-D-xylulose 5-phosphate from D-glyceraldehyde 3-phosphate and pyruvate
Step 1 of 1: 1-deoxy-D-xylulose-5-phosphate synthase (EC 2.2.1.7). Genes: dxs (DWB61_01875, A0A425Y8G5)
  D-glyceraldehyde 3-phosphate + pyruvate + H(+) = 1-deoxy-D-xylulose 5-phosphate + CO2 [RHEA:12605]

Pathway: 1-deoxy-D-xylulose 5-phosphate biosynthesis (metabolic intermediate biosynthesis) in Ancylomarina euxina.
